EMBL GEMs Methylohalobius crimeensis 10Ki: Aromatic Compound degradation
Organism: Methylohalobius crimeensis 10Ki
5 reactions and 2 genes.
The model file names no subsystems; reactions are grouped by the subsystem or pathway that their identifiers have in BiGG, VMH, KEGG or MetaCyc, so a group may be only a fragment of its pathway.

- CoA + 4 H+ + O-Succinylbenzoyl-CoA <=> Succinyl-CoA + Benzoyl-CoA in the cytosol. Benzoylsuccinyl-CoA thiolase, no gene assigned.
- 4 H+ + Succinyl-CoA + Benzoate <=> Succinate + Benzoyl-CoA in the cytosol. Succinyl:benzoate CoA transferase, encoded by WP_022947112.1.
- 4-Hydroxybenzoate + Succinyl-CoA <=> Succinate + 4 hydroxybenoyl CoA in the cytosol. Succinyl:4-hydroxybenzoate CoA transferase, encoded by WP_022947112.1.
- H2O + NAD+ + Benzaldehyde => 2 H+ + NADH + Benzoate in the cytosol. Benzaldehyde dehydrogenase (EC 1.2.1.29), encoded by WP_022949919.1.
- H2O + NAD+ + 4-Hydroxybenzaldehyde => 4-Hydroxybenzoate + 2 H+ + NADH in the cytosol. VNDH 2 (EC 1.2.1.64), encoded by WP_022949919.1.

Genes: WP_022949919.1, WP_022947112.1